RNA processing > organelle machinery > RNA modification > tRNA modification > MnmA pathway > tRNA thiouridylase
Sequoiadendron giganteum, MapMan bin assignment (PLAZA 5.0)

Identifier: 16.11.3.1.1.1
Parent bin: RNA processing > organelle machinery > RNA modification > tRNA modification > MnmA pathway

Genes assigned to this bin (2):
- SEGI_07269
- SEGI_13867
